# Quorum sensing - Oerskovia sp. KBS0722
KEGG pathway oek02024
Organism: Oerskovia sp. KBS0722 (Prokaryotes > Bacteria > Actinomycetota > Oerskovia)
Derived from the reference map by orthology, which does not show that the pathway is active here.
Class: Cellular Processes > Cellular community - prokaryotes

## Genes
- FFI11_012745: anthranilate synthase component I [K01657; EC 4.1.3.27]
- FFI11_000925: 3-deoxy-7-phosphoheptulonate synthase [K01626; EC 2.5.1.54]
- FFI11_014665: 3-deoxy-7-phosphoheptulonate synthase class II [K01626; EC 2.5.1.54]
- FFI11_009780: response regulator transcription factor [K07667]
- FFI11_002505: glutamate decarboxylase [K01580; EC 4.1.1.15]
- FFI11_000600: amino acid permease [K20265]
- FFI11_002500: amino acid permease [K20265]
- FFI11_010235: amino acid permease [K20265]
- FFI11_014380: amino acid permease [K20265]
- FFI11_004560: branched-chain amino acid ABC transporter substrate-binding protein [K01999]
- FFI11_004565: branched-chain amino acid ABC transporter permease [K01997]
- FFI11_004570: branched-chain amino acid ABC transporter permease [K01998]
- FFI11_004575: ABC transporter ATP-binding protein [K01995]
- FFI11_004580: ABC transporter ATP-binding protein [K01996]
- FFI11_004760: choice-of-anchor A family protein [K20276]
- FFI11_002725: AMP-binding protein [K01897; EC 6.2.1.3]
- FFI11_010465: AMP-binding protein [K01897; EC 6.2.1.3]
- FFI11_010875: long-chain fatty acid--CoA ligase [K01897; EC 6.2.1.3]
- FFI11_014690: long-chain fatty acid--CoA ligase [K01897; EC 6.2.1.3]
- FFI11_000835: Crp/Fnr family transcriptional regulator [K10914]
- ribD (FFI11_013755): bifunctional diaminohydroxyphosphoribosylaminopyrimidine deaminase/5-amino-6-(5-phosphoribosylamino)uracil reductase RibD [K11752; EC 3.5.4.26, 1.1.1.193]
- FFI11_001655: DMT family transporter [K09936]
- FFI11_002315: peptide ABC transporter substrate-binding protein [K02035]
- FFI11_006180: ABC transporter substrate-binding protein [K02035]
- FFI11_006890: ABC transporter substrate-binding protein [K02035]
- FFI11_016115: ABC transporter substrate-binding protein [K02035]
- FFI11_018770: ABC transporter substrate-binding protein [K02035]
- FFI11_002310: ABC transporter permease [K02033]
- FFI11_006185: ABC transporter permease [K02033]
- FFI11_006900: ABC transporter permease [K02033]
- FFI11_015825: ABC transporter permease [K02033]
- FFI11_016110: ABC transporter permease [K02033]
- FFI11_018765: ABC transporter permease [K02033]
- FFI11_002305: ABC transporter permease [K02034]
- FFI11_006190: ABC transporter permease [K02034]
- FFI11_006905: ABC transporter permease [K02034]
- FFI11_015830: dipeptide/oligopeptide/nickel ABC transporter permease/ATP-binding protein [K02031]
- FFI11_016105: ABC transporter permease [K02034]
- FFI11_018760: ABC transporter permease [K02034]
- FFI11_002300: ABC transporter ATP-binding protein [K02031]
- FFI11_006195: ABC transporter ATP-binding protein [K02031]
- FFI11_006910: ABC transporter ATP-binding protein [K02031]
- FFI11_016100: ABC transporter ATP-binding protein [K02031]
- FFI11_016770: ABC transporter ATP-binding protein [K02031]
- FFI11_018755: ABC transporter ATP-binding protein [K02031]
- FFI11_006895: ABC transporter ATP-binding protein [K02032]
- yidC (FFI11_003735): membrane protein insertase YidC [K03217]
- yidC (FFI11_013405): membrane protein insertase YidC [K03217]
- secE (FFI11_008495): preprotein translocase subunit SecE [K03073]
- secG (FFI11_013075): preprotein translocase subunit SecG [K03075]
- secY (FFI11_008690): preprotein translocase subunit SecY [K03076]
- yajC (FFI11_014030): preprotein translocase subunit YajC [K03210]
- secA (FFI11_017885): preprotein translocase subunit SecA [K03070; EC 7.4.2.8]
- ftsY (FFI11_011080): signal recognition particle-docking protein FtsY [K03110]
- FFI11_011100: signal recognition particle protein [K03106; EC 3.6.5.4]
- FFI11_016975: hypothetical protein [K20483; EC 3.13.2.4]
- FFI11_016970: hypothetical protein [K20484; EC 3.13.2.4]
